Photosystem I in Kineothrix MB12-C1

Genome GCF_030863805.1 (Clostridia); 1 of 17 orthologous groups present.

- Ycf37, Photosystem I assembly protein Ycf37, contains TPR repeats (COG5714): RBB56_RS06340 (WP_306721539.1, 357 aa)
Not found in this genome: PsaA (COG5701), PsaB (COG5702), PsaC (COG5703), PsaD (COG5704), PsaE (COG5705), PsaF (COG5706), PsaI (COG5707), PsaJ (COG5708), PsaK (COG5709), PsaL (COG5710), PsaM (COG5711), Ycf4 (COG5712), Ycf3 (COG5713), Ycf33 (COG5715), LHCA5 (COG5743), PsaX (COG5745)
